Tetrahydrofolate biosynthesis in Brevibacterium rongguiense

Class: Cofactor biosynthesis. Proteins placed by automatic annotation (unreviewed entries).

Sub-pathway: 2-amino-4-hydroxy-6-hydroxymethyl-7,8-dihydropteridine diphosphate from 7,8-dihydroneopterin triphosphate
Step 4 of 4: 2-amino-4-hydroxy-6-hydroxymethyldihydropteridine diphosphokinase (EC 2.7.6.3); dihydroneopterin aldolase (EC 4.1.2.25). Genes: folK (GSY69_13065, A0A6N9HBB8)
  6-hydroxymethyl-7,8-dihydropterin + ATP = (7,8-dihydropterin-6-yl)methyl diphosphate + AMP + H(+) [RHEA:11412]
  7,8-dihydroneopterin = 6-hydroxymethyl-7,8-dihydropterin + glycolaldehyde [RHEA:10540]

Sub-pathway: 7,8-dihydrofolate from 2-amino-4-hydroxy-6-hydroxymethyl-7,8-dihydropteridine diphosphate and 4-aminobenzoate
Step 1 of 2: dihydropteroate synthase (EC 2.5.1.15). Genes: folP (GSY69_13060, A0A6N9HAV1)
  (7,8-dihydropterin-6-yl)methyl diphosphate + 4-aminobenzoate = 7,8-dihydropteroate + diphosphate [RHEA:19949]
